UMP biosynthesis via salvage pathway in Metamycoplasma subdolum

Class: Pyrimidine metabolism. Proteins placed by automatic annotation (unreviewed entries).

Sub-pathway: UMP from uracil
Step 1 of 1: uracil phosphoribosyltransferase (EC 2.4.2.9). Genes: upp (JN00_0589, A0A3L9ZZ67)
  UMP + diphosphate = 5-phospho-alpha-D-ribose 1-diphosphate + uracil [RHEA:13017]
